Organism: Rhodoferax aquaticus. Proteins placed by automatic annotation (unreviewed entries).

Sub-pathway: L-alanine and anthranilate from L-kynurenine
Step 1 of 1: kynureninase (EC 3.7.1.3). Genes: kynU (EXZ61_07195, A0A515EMS2)
  L-kynurenine + H2O = anthranilate + L-alanine + H(+) [RHEA:16813]
  3-hydroxy-L-kynurenine + H2O = 3-hydroxyanthranilate + L-alanine + H(+) [RHEA:25143]

Pathway: L-kynurenine degradation (amino-acid degradation) in Rhodoferax aquaticus.
